Glycolysis in Photobacterium sanctipauli

Class: Carbohydrate degradation. Proteins placed by automatic annotation (unreviewed entries).

Sub-pathway: D-glyceraldehyde 3-phosphate and glycerone phosphate from D-glucose
Step 2 of 4: glucose-6-phosphate isomerase (EC 5.3.1.9). Genes: pgi (C9I98_25075, A0A2T3NA29)
  alpha-D-glucose 6-phosphate = beta-D-fructose 6-phosphate [RHEA:11816]
Step 3 of 4: 6-phosphofructokinase (EC 2.7.1.11). Genes: pfkA (C9I98_12915, A0A2T3NSN6)
  beta-D-fructose 6-phosphate + ATP = beta-D-fructose 1,6-bisphosphate + ADP + H(+) [RHEA:16109]
Step 4 of 4: fructose-bisphosphate aldolase (EC 4.1.2.13). Genes: C9I98_16100 (A0A2T3NQU3)
  beta-D-fructose 1,6-bisphosphate = D-glyceraldehyde 3-phosphate + dihydroxyacetone phosphate [RHEA:14729]

Sub-pathway: D-glyceraldehyde 3-phosphate from glycerone phosphate
Step 1 of 1: triose-phosphate isomerase (EC 5.3.1.1). Genes: tpiA (C9I98_12910, A0A2T3NSQ4)
  D-glyceraldehyde 3-phosphate = dihydroxyacetone phosphate [RHEA:18585]

Sub-pathway: pyruvate from D-glyceraldehyde 3-phosphate
Step 2 of 5: phosphoglycerate kinase (EC 2.7.2.3). Genes: pgk (C9I98_16095, A0A2T3NQN1)
  (2R)-3-phosphoglycerate + ATP = (2R)-3-phospho-glyceroyl phosphate + ADP [RHEA:14801]
Step 3 of 5: phosphoglycerate mutase (2,3-diphosphoglycerate-dependent) (EC 5.4.2.11); phosphoglycerate mutase (2,3-diphosphoglycerate-independent) (EC 5.4.2.12). Genes: gpmI (C9I98_12960, A0A2T3NSL5)
  (2R)-2-phosphoglycerate = (2R)-3-phosphoglycerate [RHEA:15901]
Step 4 of 5: phosphopyruvate hydratase (EC 4.2.1.11). Genes: eno (C9I98_16315, A0A2T3NQR9)
  (2R)-2-phosphoglycerate = phosphoenolpyruvate + H2O [RHEA:10164]
Step 5 of 5: pyruvate kinase (EC 2.7.1.40). Genes: C9I98_21000 (A0A2T3NIN0), pyk (C9I98_03905, A0A2T3NXZ0)
  pyruvate + ATP = phosphoenolpyruvate + ADP + H(+) [RHEA:18157]
